RNA biosynthesis > transcriptional regulation > Homeobox  transcription factor superfamily > transcription factor (HD-ZIP III)
Digitaria exilis, MapMan bin assignment (PLAZA 5.0)

Identifier: 15.5.3.2
Parent bin: RNA biosynthesis > transcriptional regulation > Homeobox  transcription factor superfamily

Genes assigned to this bin (11):
- Dexi9B01G0019930
- Dexi5B01G0002910
- DexiUA01G0025330
- Dexi9B01G0048980
- Dexi5A01G0002860
- Dexi9B01G0013000
- Dexi9A01G0020390
- Dexi3B01G0037180
- Dexi9A01G0049460
- Dexi3A01G0035260
- Dexi9A01G0015480
